AMP biosynthesis via de novo pathway in Nonlabens marinus S1-08

Class: Purine metabolism. Proteins placed by automatic annotation (unreviewed entries).

Sub-pathway: AMP from IMP
Step 1 of 2: adenylosuccinate synthase (EC 6.3.4.4). Genes: purA (NMS_2199, W8VWD3)
  IMP + L-aspartate + GTP = N(6)-(1,2-dicarboxyethyl)-AMP + GDP + phosphate + 2 H(+) [RHEA:15753]
Step 2 of 2: adenylosuccinate lyase (EC 4.3.2.2). Genes: NMS_1901 (W8VRZ3)
  (2S)-2-[5-amino-1-(5-phospho-beta-D-ribosyl)imidazole-4-carboxamido]succinate = 5-amino-1-(5-phospho-beta-D-ribosyl)imidazole-4-carboxamide + fumarate [RHEA:23920]
  N(6)-(1,2-dicarboxyethyl)-AMP = fumarate + AMP [RHEA:16853]
